One subsystem of Path2Models BMID000000142508, a genome-scale metabolic model of Candida orthopsilosis (strain 90-125): 13 reactions and 17 genes.
The model assigns no subsystems; reactions are grouped by the KEGG pathway of their KEGG reaction, so a group may be only a fragment of its pathway. Arrows are two-way because the pipeline did not curate directions.

1. Palmitoyl-CoA hydrolase, EC 3.1.2.2, 3.1.2.22
   H2O + palmitoyl-CoA ⇌ H(+) + palmitate + CoA  (intracellular)
   Genes: CORT_0B05370 or CORT_0B03700 or CORT_0B03710 or CORT_0C01910 or CORT_0C01920 or FAA4 [CORT_0D00720] or CORT_0H01780 or CORT_0H01790

2. R07950, EC 1.3.3.6
   FAD + (6Z,9Z,12Z,15Z,18Z)-Tetracosapentaenoyl-CoA ⇌ FADH2 + (2E,6Z,9Z,12Z,15Z,18Z)-Tetracosahexa-2,6,9,12,15,18-enoyl-CoA  (intracellular)
   Genes: POX1-3 [CORT_0C01430] or PXP2 [CORT_0C01540]

3. R07758, EC 2.3.1.199
   H(+) + malonyl-CoA(5-) + palmitoyl-CoA ⇌ CoA + CO(2) + 3-oxooctadecanoyl-CoA(4-)  (intracellular)
   Genes: FEN12 [CORT_0A11090]

4. R07759, EC 1.1.1.-, 1.1.1.211, 1.1.1.330
   H(+) + 3-oxooctadecanoyl-CoA(4-) + NADPH ⇌ 3-hydroxyoctadecanoyl-CoA(4-) + NADP(+)  (intracellular)
   Genes: CORT_0D05140

5. R07760, EC 4.2.1.-, 4.2.1.134, 4.2.1.17, 4.2.1.74
   H2O + trans-2-octadecenoyl-CoA(4-) ⇌ 3-hydroxyoctadecanoyl-CoA(4-)  (intracellular)
   Genes: CORT_0G04450 or CORT_0G04460

6. R07763, EC 1.1.1.100
   H(+) + 3-Oxostearoyl-[acp] + NADPH ⇌ 3-Hydroxyoctadecanoyl-[acp] + NADP(+)  (intracellular)
   Genes: CORT_0D05140

7. R07764, EC 4.2.1.134
   H2O + (2E)-Octadecenoyl-[acp] ⇌ 3-Hydroxyoctadecanoyl-[acp]  (intracellular)
   Genes: CORT_0G04450 or CORT_0G04460

8. R07761, EC 1.3.1.-, 1.3.1.38
   H(+) + NADPH + trans-2-octadecenoyl-CoA(4-) ⇌ stearoyl-CoA(4-) + NADP(+)  (intracellular)
   Genes: CORT_0B11210

9. steroyl-CoA,hydrogen-donor:oxygen oxidoreductase, EC 1.14.19.1
   2 H(+) + 2 ferrocytochrome b5 + stearoyl-CoA(4-) + dioxygen ⇌ 2 ferricytochrome b5 + 2 H2O + oleoyl-CoA(4-)  (intracellular)
   Genes: OLE1 [CORT_0A06260]

10. R07762, EC 2.3.1.179, 2.3.1.199, 2.3.1.41
   CO(2) + 3-Oxostearoyl-[acp] + holo-[acyl-carrier protein] ⇌ carboxyacetyl-[acyl-carrier protein] + palmitoyl-[acyl-carrier protein]  (intracellular)
   Genes: CEM1 [CORT_0C04860] or FEN12 [CORT_0A11090]

11. R07765, EC 1.3.1.93
   H(+) + NADH(2-) + (2E)-Octadecenoyl-[acp] ⇌ Octadecanoyl-[acyl-carrier protein] + NAD(+)  (intracellular)
   Genes: CORT_0B11210

12. Acyl-[acyl-carrier-protein],hydrogen-donor:oxygen oxidoreductase, EC 1.14.19.2
   Oleoyl-[acyl-carrier protein] + 2 H2O + an oxidized electron acceptor ⇌ Octadecanoyl-[acyl-carrier protein] + AH2 + dioxygen  (intracellular)
   Genes: OLE1 [CORT_0A06260]

13. R07934, EC 1.3.3.6
   FAD + (6Z,9Z,12Z,15Z,18Z,21Z)-Tetracosahexaenoyl-CoA ⇌ FADH2 + (2E,6Z,9Z,12Z,15Z,18Z,21Z)-Tetracosahepta-2,6,9,12,15,18,21-enoyl- CoA  (intracellular)
   Genes: POX1-3 [CORT_0C01430] or PXP2 [CORT_0C01540]

Genes: CEM1, FEN12, CORT_0B05370, CORT_0B03700, CORT_0B03710, CORT_0C01910, CORT_0C01920, FAA4, CORT_0H01780, CORT_0H01790, POX1-3, PXP2, CORT_0D05140, CORT_0G04450, CORT_0G04460, CORT_0B11210, OLE1

Subsystem: Biosynthesis of unsaturated fatty acids